Phosphotransferase system (PTS) - Calditerrivibrio nitroreducens
KEGG pathway cni02060
Organism: Calditerrivibrio nitroreducens (Prokaryotes > Bacteria > Deferribacterota > Calditerrivibrio)
Genes are placed on KEGG's reference pathway by orthology. The organism may not use every step.
Class: Environmental Information Processing > Membrane transport

The phosphoenolpyruvate (PEP)-dependent phosphotransferase system (PTS) is a major mechanism used by bacteria for uptake of carbohydrates, particularly hexoses, hexitols, and disaccharides, where the source of energy is from PEP. The PTS consists of two general components, enzyme I (EI) and histidine phosphocarrier protein (HPr), and of membrane-bound sugar specific permeases (enzymes II). Each enzyme II (EII) complex consists of one or two hydrophobic integral membrane domains (domains C and D) and two hydrophilic domains (domains A and B). EII complexes may exist as distinct proteins or as a single multidomain protein. The PTS catalyzes the uptake of carbohydrates and their conversion into their respective phosphoesters during transport. There are four successive phosphoryl transfers in the PTS. Initial autophosphorylation of EI, using PEP as a substrate, is followed by transfer of the phosphoryl group from EI to HPr. EIIA catalyzes the self-phosphoryl transfer from HPr after which the phosphoryl group is transferred to histidine or cysteine residues of EIIB. The sugar is transported through the membrane-bound EIIC and is phosphorylated by the appropriate sugar-specific EIIB.

## Interactions and regulation (reference wiring, genes placed by orthology)
Calni_1420 [ptsI] activates Calni_1421 [ptsH] by phosphorylation.
Calni_1421 [ptsH] activates the complex of Calni_1422 [manZ] + Calni_1425 [manXa]/Calni_1424 [manX] by phosphorylation.
The complex of Calni_1422 [manZ] + Calni_1425 [manXa]/Calni_1424 [manX] is linked to D-Mannose 6-phosphate (relation type not given).
D-Mannose is linked to the complex of Calni_1422 [manZ] + Calni_1425 [manXa]/Calni_1424 [manX] (relation type not given).
Nitrogen is linked to Calni_1428 [ptsN] (relation type not given).

## Genes
Calni_1420: phosphoenolpyruvate-protein phosphotransferase [K08483; EC 2.7.3.9]
Calni_1421: Phosphotransferase system, phosphocarrier protein HPr [K02784]
Calni_1425: PTS system fructose subfamily IIA component [K02793; EC 2.7.1.191]
Calni_1424: PTS system sorbose subfamily IIB component [K02794; EC 2.7.1.191]
Calni_1422: PTS system mannose/fructose/sorbose family IID component [K02796]
Calni_1428: putative PTS IIA-like nitrogen-regulatory protein PtsN [K02806; EC 2.7.1.-]
